UMP biosynthesis via salvage pathway in Caldicellulosiruptor owensensis OL

Class: Pyrimidine metabolism. Proteins placed by automatic annotation (unreviewed entries).

Sub-pathway: UMP from uracil
Step 1 of 1: uracil phosphoribosyltransferase (EC 2.4.2.9). Genes: upp (Calow_0509, E4Q4D0)
  UMP + diphosphate = 5-phospho-alpha-D-ribose 1-diphosphate + uracil [RHEA:13017]
